Protein lipoylation via endogenous pathway in Dokdonella koreensis DS-123

Class: Protein modification. Proteins placed by automatic annotation (unreviewed entries).

Sub-pathway: protein N(6)-(lipoyl)lysine from octanoyl-[acyl-carrier-protein]
Step 1 of 2: lipoyl(octanoyl) transferase (EC 2.3.1.181). Genes: lipB (I596_3063, A0A160DWM5)
  octanoyl-[ACP] + L-lysyl-[protein] = N(6)-octanoyl-L-lysyl-[protein] + holo-[ACP] + H(+) [RHEA:17665]
Step 2 of 2: lipoyl synthase (EC 2.8.1.8). Genes: lipA (I596_3062, A0A160DX35)
  [[Fe-S] cluster scaffold protein carrying a second [4Fe-4S](2+) cluster] + N(6)-octanoyl-L-lysyl-[protein] + 2 oxidized [2Fe-2S]-[ferredoxin] + 2 S-adenosyl-L-methionine + 4 H(+) = [[Fe-S] cluster scaffold protein] + N(6)-[(R)-dihydrolipoyl]-L-lysyl-[protein] + 4 Fe(3+) + 2 hydrogen sulfide + 2 5'-deoxyadenosine + 2 L-methionine + 2 reduced [2Fe-2S]-[ferredoxin] [RHEA:16585]
